A KEGG organism pathway
Organism: Streptomyces aurantiacus (Prokaryotes > Bacteria > Actinomycetota > Streptomyces)
The steps and any description are KEGG's general ones. This genome's genes are matched to them by orthology.

## Reaction sequence 1
(1) Propanoyl-CoA => (S)-Methylmalonyl-CoA. ATP + Propanoyl-CoA + HCO3- <=> ADP + Orthophosphate + (S)-Methylmalonyl-CoA (R01859, EC 6.4.1.3). Catalysed by acetyl-CoA/propionyl-CoA/long-chain acyl-CoA carboxylase, biotin carboxylase, biotin carboxyl carrier protein: GCM10017557_29670; propionyl-CoA/long-chain acyl-CoA carboxylase carboxyl transferase subunit: GCM10017557_29610; acyl-CoA carboxylase epsilon subunit: GCM10017557_29620.
(2) (S)-Methylmalonyl-CoA => (R)-Methylmalonyl-CoA. (R)-Methylmalonyl-CoA <=> (S)-Methylmalonyl-CoA (R02765, EC 5.1.99.1). Catalysed by methylmalonyl-CoA/ethylmalonyl-CoA epimerase: GCM10017557_25220.
(3) (R)-Methylmalonyl-CoA <=> Succinyl-CoA (R00833, EC 5.4.99.2). Catalysed by methylmalonyl-CoA mutase: GCM10017557_05050, GCM10017557_05060.

## Reaction sequence 2 (genes listed for only part of it)
(1) Acetyl-CoA + Oxaloacetate <=> Citrate. Citrate + CoA <=> Acetyl-CoA + H2O + Oxaloacetate (R00351, EC 2.3.3.1). Catalysed by citrate synthase: GCM10017557_20750, GCM10017557_20760, GCM10017557_36700, GCM10017557_53750.
(2) Citrate <=> cis-Aconitate. Citrate <=> cis-Aconitate + H2O (R01325, EC 4.2.1.3). Catalysed by aconitate hydratase A / 2-methylisocitrate dehydratase: GCM10017557_18490.
(3) cis-Aconitate <=> Isocitrate. Isocitrate <=> cis-Aconitate + H2O (R01900, EC 4.2.1.3). Catalysed by aconitate hydratase A / 2-methylisocitrate dehydratase: GCM10017557_18490.
(4) Isocitrate => Glyoxylate. Reaction R00479. No gene is listed for this step.
(5) Acetyl-CoA + Glyoxylate <=> (S)-Malate. (S)-Malate + CoA <=> Acetyl-CoA + H2O + Glyoxylate (R00472, EC 2.3.3.9). Catalysed by malate synthase: aceB (GCM10017557_14950).
(6) (S)-Malate <=> Oxaloacetate. (S)-Malate + NAD+ <=> Oxaloacetate + NADH + H+ (R00342, EC 1.1.1.37). Catalysed by malate dehydrogenase: mdh (GCM10017557_30840).

## Further reactions
  Acetyl-CoA => Acetoacetyl-CoA. 2 Acetyl-CoA <=> CoA + Acetoacetyl-CoA (R00238, EC 2.3.1.9). Catalysed by acetyl-CoA C-acetyltransferase: GCM10017557_11770, GCM10017557_25210, GCM10017557_32010, atoB (GCM10017557_76150).
  Acetoacetyl-CoA => (R)-3-Hydroxybutanoyl-CoA. (R)-3-Hydroxybutanoyl-CoA + NADP+ <=> Acetoacetyl-CoA + NADPH + H+ (R01977, EC 1.1.1.36). Catalysed by acetoacetyl-CoA reductase: phbB (GCM10017557_73930).
  (2S)-Ethylmalonyl-CoA <=> (2R)-Ethylmalonyl-CoA (R09979, EC 5.1.99.1). Catalysed by methylmalonyl-CoA/ethylmalonyl-CoA epimerase: GCM10017557_25220.
  (2R)-Ethylmalonyl-CoA <=> (2S)-Methylsuccinyl-CoA (R09292, EC 5.4.99.63). Catalysed by ethylmalonyl-CoA mutase: GCM10017557_14290.
  2-Phosphoglycolate => Glycolate. 2-Phosphoglycolate + H2O <=> Glycolate + Orthophosphate (R01334, EC 3.1.3.18). Catalysed by phosphoglycolate phosphatase: GCM10017557_37440, GCM10017557_38690.
  Glycolate + Oxygen <=> Glyoxylate + Hydrogen peroxide (R00475, EC 1.1.3.15). Catalysed by glycolate dehydrogenase FAD-linked subunit: GCM10017557_51540.
  Hydrogen peroxide => Oxygen. 2 Hydrogen peroxide <=> Oxygen + 2 H2O (R00009, EC 1.11.1.6). Catalysed by catalase: GCM10017557_15140, katA (GCM10017557_26910), katA (GCM10017557_76440).
  Glycine => L-Serine. 5,10-Methylenetetrahydrofolate + Glycine + H2O <=> Tetrahydrofolate + L-Serine (R00945, EC 2.1.2.1). Catalysed by glycine hydroxymethyltransferase: GCM10017557_20530, glyA (GCM10017557_24140), glyA (GCM10017557_25540), glyA (GCM10017557_30760).
  Glycine => Ammonia. Glycine + Tetrahydrofolate + NAD+ <=> 5,10-Methylenetetrahydrofolate + Ammonia + CO2 + NADH + H+ (R01221, EC 1.4.1.27). Catalysed by glycine cleavage system P protein (glycine dehydrogenase): gcvP (GCM10017557_69540); dihydrolipoyl dehydrogenase: GCM10017557_60220; glycine cleavage system T protein (aminomethyltransferase): gcvT (GCM10017557_24120); glycine cleavage system H protein: gcvH (GCM10017557_24130).
  Glyoxylate => 2-Hydroxy-3-oxopropanoate. 2 Glyoxylate <=> 2-Hydroxy-3-oxopropanoate + CO2 (R00013, EC 4.1.1.47). Catalysed by tartronate-semialdehyde synthase: GCM10017557_15710.
  Formate <=> CO2. Formate + NAD+ <=> H+ + CO2 + NADH (R00519, EC 1.17.1.9). Catalysed by formate dehydrogenase major subunit: GCM10017557_74690; formate dehydrogenase iron-sulfur subunit: GCM10017557_74700; formate dehydrogenase subunit gamma: fdoI (GCM10017557_65940).
  Formyl-CoA => Oxalyl-CoA + Formate. Formyl-CoA + Oxalate <=> Formate + Oxalyl-CoA (R07290, EC 2.8.3.16). Catalysed by formyl-CoA transferase: frc (GCM10017557_13220).
  2-Oxoglutarate + Glyoxylate => 2-Hydroxy-3-oxoadipate. 2-Hydroxy-3-oxoadipate + CO2 <=> 2-Oxoglutarate + Glyoxylate (R00474, EC 2.2.1.5). Catalysed by multifunctional 2-oxoglutarate metabolism enzyme: kgd (GCM10017557_26170).
  Glycolate => Glyoxylate. Glycolate + Acceptor <=> Glyoxylate + Reduced acceptor (R00476, EC 1.1.99.14). Catalysed by glycolate dehydrogenase FAD-linked subunit: GCM10017557_51540.
  L-Glutamate => L-Glutamine. ATP + L-Glutamate + Ammonia <=> ADP + Orthophosphate + L-Glutamine (R00253, EC 6.3.1.2). Catalysed by glutamine synthetase: GCM10017557_02460, GCM10017557_19890, GCM10017557_59690, GCM10017557_59950, glnA (GCM10017557_60030), GCM10017557_67080.
  Hydroxypyruvate <=> 2-Hydroxy-3-oxopropanoate (R01394, EC 5.3.1.22). Catalysed by hydroxypyruvate isomerase: GCM10017557_10270, GCM10017557_15690.
  D-Glycerate <=> 2-Hydroxy-3-oxopropanoate. D-Glycerate + NAD+ <=> 2-Hydroxy-3-oxopropanoate + NADH + H+ (R01745, EC 1.1.1.60). Catalysed by 2-hydroxy-3-oxopropionate reductase: GCM10017557_15700, GCM10017557_71580.
  D-Glycerate <=> 2-Hydroxy-3-oxopropanoate. D-Glycerate + NADP+ <=> 2-Hydroxy-3-oxopropanoate + NADPH + H+ (R01747, EC 1.1.1.60). Catalysed by 2-hydroxy-3-oxopropionate reductase: GCM10017557_15700, GCM10017557_71580.
  D-Glycerate => 2-Phospho-D-glycerate. D-Glycerate + ATP <=> 2-Phospho-D-glycerate + ADP (R08572, EC 2.7.1.165). Catalysed by glycerate 2-kinase: GCM10017557_14410.
  Acetate => Acetyl-CoA. ATP + Acetate + CoA <=> AMP + Diphosphate + Acetyl-CoA (R00235, EC 6.2.1.1). Catalysed by acetyl-CoA synthetase: GCM10017557_15740, acsA (GCM10017557_45490).
  4-Hydroxy-2-oxoglutarate <=> Pyruvate + Glyoxylate (R00470, EC 4.1.3.42). Catalysed by 2-dehydro-3-deoxyphosphogluconate aldolase / (4S)-4-hydroxy-2-oxoglutarate aldolase: GCM10017557_58680.
  N-Formylderivatives => Formate. 10-Formyltetrahydrofolate + H2O <=> Formate + Tetrahydrofolate (R00944, EC 3.5.1.10). Catalysed by formyltetrahydrofolate deformylase: purU (GCM10017557_36570).
  N-Formylderivatives => Formate. L-Formylkynurenine + H2O <=> Formate + L-Kynurenine (R01959, EC 3.5.1.9). Catalysed by arylformamidase: GCM10017557_02320.
  meso-Tartaric acid <=> 2-Hydroxy-3-oxosuccinate. meso-Tartaric acid + NAD+ <=> 2-Hydroxy-3-oxosuccinate + NADH + H+ (R02545, EC 1.1.1.93). Catalysed by tartrate dehydrogenase/decarboxylase / D-malate dehydrogenase: GCM10017557_04410.
  (R,R)-Tartaric acid <=> 2-Hydroxy-3-oxosuccinate. (R,R)-Tartaric acid + NAD+ <=> 2-Hydroxy-3-oxosuccinate + NADH + H+ (R06180, EC 1.1.1.93). Catalysed by tartrate dehydrogenase/decarboxylase / D-malate dehydrogenase: GCM10017557_04410.

## Compounds on the reference map, across all species
Oxygen; CO2; Ammonia; Pyruvate; Acetyl-CoA; L-Glutamate; 2-Oxoglutarate; Hydrogen peroxide; Acetate; Oxaloacetate; Glycine; Succinate; Glyoxylate; Formate; L-Glutamine; L-Serine; Succinyl-CoA; Propanoyl-CoA; Glycerone phosphate; Butanoyl-CoA; (S)-Malate; Citrate; Glycolate; Hydroxypyruvate; 3-Phospho-D-glycerate; Oxalate; D-Glycerate; Glycolaldehyde; Isocitrate; Oxalyl-CoA; Acetoacetyl-CoA; cis-Aconitate; meso-Tartaric acid; 2-Phospho-D-glycerate; (S)-Methylmalonyl-CoA; Formyl-CoA; Crotonoyl-CoA; Pentanoyl-CoA; (R,R)-Tartaric acid; Dihydroxyfumarate; 2-Phosphoglycolate; 4-Hydroxy-2-oxoglutarate; 2-Hydroxy-3-oxopropanoate; D-Ribulose 1,5-bisphosphate; (R)-Methylmalonyl-CoA; Ethylene glycol; Mesaconate; 3-Ethylmalate; 3-Oxalomalate; 3-Propylmalate; Formyl phosphate; 2-Hydroxy-3-oxoadipate; 2-Hydroxy-3-oxosuccinate; trans-2,3-Epoxysuccinate; (R)-3-Hydroxybutanoyl-CoA; L-threo-3-Methylaspartate; L-Malyl-CoA; L-erythro-3-Methylmalyl-CoA; 2-Methylfumaryl-CoA; N-Formylderivatives; (2S)-Ethylmalonyl-CoA; (2S)-Methylsuccinyl-CoA; (2R)-Ethylmalonyl-CoA; D-Ribulose 1-phosphate

The pathway described above: Glyoxylate and dicarboxylate metabolism - Streptomyces aurantiacus
KEGG pathway sgm00630
Class: Metabolism > Carbohydrate metabolism

## Modules complete in this genome
  Propanoyl-CoA metabolism, propanoyl-CoA => succinyl-CoA (M00741)
  Glycine cleavage system (M00621)

## Related pathways
  Glycolysis / Gluconeogenesis; Citrate cycle (TCA cycle); Pentose phosphate pathway; Ascorbate and aldarate metabolism; Fatty acid degradation; Purine metabolism; Alanine, aspartate and glutamate metabolism; Glycine, serine and threonine metabolism; Pyruvate metabolism; Carbon fixation by Calvin cycle; Vitamin B6 metabolism; Nitrogen metabolism
